Osmoregulated periplasmic glucan (OPG) biosynthesis in Pantoea vagans

Class: Glycan metabolism. Proteins placed by automatic annotation (unreviewed entries).

Other members. Genes: mdoD (LK04_05550, A0A0U3BSJ9), mdoG (LK04_11500, A0A0U3JV62), mdoH (LK04_11495, A0A0U3TJM2), opgC (LK04_11505, A0A0U3UBR4)
